photosynthesis light reactions

Organism: Saccharum spontaneum
Source: WildsugarcaneCyc enzyme list, placed on PMN pathways by enzyme name (computationally predicted pathway/genome database)

Reactions in order:
1. hν [cytosol] + 2 plastoquinone + 4 H+ [out] + 2 H2O [in] => 2 plastoquinol + 4 H+ [in] + dioxygen [in] (EC 1.10.3.9; PSII-RXN)
   enzyme: photosystem II, encoded by SSPON.02G0028770-1P, SSPON.02G0028770-3D, SSPON.03G0004150-1A, SSPON.03G0004670-1A, SSPON.03G0011350-1A, SSPON.03G0020500-1A, SSPON.05G0006980-1A, SSPON.03G0025410-1A, SSPON.02G0001200-1A, SSPON.03G0004150-2B, SSPON.03G0004670-2B, SSPON.01G0037540-1B, SSPON.07G0000840-1A, SSPON.03G0020500-2B, SSPON.07G0020090-1A, SSPON.05G0006980-2C, SSPON.03G0025410-2B, SSPON.02G0026480-1A, SSPON.02G0028770-1A, SSPON.07G0017780-1P, SSPON.07G0017890-2B, SSPON.07G0020090-2B, SSPON.03G0004150-3C, SSPON.07G0020090-1P, SSPON.07G0020090-3C, SSPON.07G0034790-1C, SSPON.03G0041740-1C, SSPON.07G0000840-2D, SSPON.06G0001860-1A, SSPON.02G0026480-2B, SSPON.03G0020500-3C, SSPON.02G0028770-2B, SSPON.06G0001860-2B, SSPON.03G0004150-4D, SSPON.06G0001860-3C, SSPON.03G0011350-3D, SSPON.02G0039230-2C, SSPON.03G0047000-1D, SSPON.06G0001860-4D, SSPON.04G0009780-1A, SSPON.02G0001200-1P, SSPON.02G0001200-2D, SSPON.02G0039230-3D
2. a plastoquinol + 2 oxidized plastocyanin [in] + 2 H+ [out] => a plastoquinone + 4 H+ [in] + 2 reduced plastocyanin [in] (EC 7.1.1.6; PLASTOQUINOL--PLASTOCYANIN-REDUCTASE-RXN)
   enzyme: plastoquinol-plastocyanin reductase, encoded by SSPON.06G0001120-2D, SSPON.07G0023600-1B, SSPON.07G0023600-2C, SSPON.06G0001120-1A
3. hν [cytosol] + a reduced plastocyanin [in] + an oxidized ferredoxin [iron-sulfur] cluster [out] => an oxidized plastocyanin [in] + a reduced ferredoxin [iron-sulfur] cluster [out] (EC 1.97.1.12; RXN-15479)
   enzyme: photosystem I, encoded by SSPON.01G0013520-2C, SSPON.01G0029400-1A, SSPON.01G0029400-1T, SSPON.01G0029400-3D, SSPON.05G0011800-1A, SSPON.05G0011800-2B, SSPON.05G0011800-3C, SSPON.01G0029400-2B, SSPON.02G0035910-1B, SSPON.05G0011800-1P, SSPON.05G0011800-4D, SSPON.07G0019870-4D, SSPON.02G0035910-2D, SSPON.01G0013520-1A
4. NADP+ [out] + H+ [out] + 2 reduced ferredoxin [iron-sulfur] cluster [out] <=> 2 oxidized ferredoxin [iron-sulfur] cluster [out] + NADPH [out] (EC 1.18.1.2; 1.18.1.2-RXN)
   enzyme: ferredoxin-NADP+ reductase, encoded by SSPON.01G0029600-1A, SSPON.01G0029600-1P, SSPON.03G0019130-1A, SSPON.03G0022720-1A, SSPON.01G0029600-1T, SSPON.01G0029600-3D, SSPON.03G0026180-1B, SSPON.01G0029600-2B, SSPON.01G0029600-2P, SSPON.03G0022720-2B, SSPON.03G0026180-2C, SSPON.01G0029600-3P, SSPON.03G0026180-3D, SSPON.03G0019130-2D, SSPON.08G0024420-1B, SSPON.08G0024420-1P, SSPON.08G0024420-2D, SSPON.04G0012000-1A

Genes (79): SSPON.02G0028770-1P, SSPON.02G0028770-3D, SSPON.03G0004150-1A, SSPON.03G0004670-1A, SSPON.03G0011350-1A, SSPON.03G0020500-1A, SSPON.05G0006980-1A, SSPON.03G0025410-1A, SSPON.02G0001200-1A, SSPON.03G0004150-2B, SSPON.03G0004670-2B, SSPON.01G0037540-1B, SSPON.07G0000840-1A, SSPON.03G0020500-2B, SSPON.07G0020090-1A, SSPON.05G0006980-2C, SSPON.03G0025410-2B, SSPON.02G0026480-1A, SSPON.02G0028770-1A, SSPON.07G0017780-1P, SSPON.07G0017890-2B, SSPON.07G0020090-2B, SSPON.03G0004150-3C, SSPON.07G0020090-1P, SSPON.07G0020090-3C, SSPON.07G0034790-1C, SSPON.03G0041740-1C, SSPON.07G0000840-2D, SSPON.06G0001860-1A, SSPON.02G0026480-2B, SSPON.03G0020500-3C, SSPON.02G0028770-2B, SSPON.06G0001860-2B, SSPON.03G0004150-4D, SSPON.06G0001860-3C, SSPON.03G0011350-3D, SSPON.02G0039230-2C, SSPON.03G0047000-1D, SSPON.06G0001860-4D, SSPON.04G0009780-1A, SSPON.02G0001200-1P, SSPON.02G0001200-2D, SSPON.02G0039230-3D, SSPON.06G0001120-2D, SSPON.07G0023600-1B, SSPON.07G0023600-2C, SSPON.06G0001120-1A, SSPON.01G0013520-2C, SSPON.01G0029400-1A, SSPON.01G0029400-1T, SSPON.01G0029400-3D, SSPON.05G0011800-1A, SSPON.05G0011800-2B, SSPON.05G0011800-3C, SSPON.01G0029400-2B, SSPON.02G0035910-1B, SSPON.05G0011800-1P, SSPON.05G0011800-4D, SSPON.07G0019870-4D, SSPON.02G0035910-2D, SSPON.01G0013520-1A, SSPON.01G0029600-1A, SSPON.01G0029600-1P, SSPON.03G0019130-1A, SSPON.03G0022720-1A, SSPON.01G0029600-1T, SSPON.01G0029600-3D, SSPON.03G0026180-1B, SSPON.01G0029600-2B, SSPON.01G0029600-2P, SSPON.03G0022720-2B, SSPON.03G0026180-2C, SSPON.01G0029600-3P, SSPON.03G0026180-3D, SSPON.03G0019130-2D, SSPON.08G0024420-1B, SSPON.08G0024420-1P, SSPON.08G0024420-2D, SSPON.04G0012000-1A

Identifier: PWY-101
Pathway class: Electron Transfer Chains; Photosynthesis
Part of: oxygenic photosynthesis
Expected taxonomic range: Cyanobacteriota; Dictyochophyceae; Glaucocystophyceae; Chlorarachniophyceae; Raphidophyceae; Eustigmatophyceae; Dinophyceae; Chromerida; Bacillariophyta; Cryptophyta; Haptophyceae; Xanthophyceae; Chlorophyta; Euglenozoa; Rhodophyta; Phaeophyceae; Chrysophyceae; Bacteria; Viridiplantae
Evidence in the reference record: experimental

Summary (from the reference record of this pathway):
Photosynthesis is composed of two processes, the light reactions and the dark reactions. The light reactions take place in the two photosystems - photosystem I and photosystem II, where light energy is harvested and is used to power the transfer of electrons from water, via a series of electron donors and acceptors, to the final acceptor NADP+, which is reduced to NADPH. The NADPH generated by the light reactions is used for sugar synthesis in the dark reactions. The light reactions also generate a proton motive force across the thylakoid membrane, and the proton gradient is used to synthesize ATP. There are two general chemical reactions involved in the light reactions: water oxidation in photosystem II, and NADP reduction in photosystem I. Both of the photosystems are large multiprotein complexes contained within the thylakoid membranes of all types of plants, algae and cyanobacteria, and both photosystems capture the light by means of large antennae systems, consisting of chlorophylls and carotenoids. Photosystem II (PSII) utilizes solar energy for splitting water molecules, and transfers the electrons obtained from the water molecule via an electron transfer chain that ends with a plastoquinone. The excitation of the photosystem II reaction center (RC) via light absorption by chlorophylls in the antenna drives the transfer of a very high potential electron from the cluster of four chlorophylls bound to the D1- and D2-proteins (known as P680) to a pheophytin acceptor, resulting in a P680* radical. The radical transfers the electron to a firmly bound a plastoquinone (PQ) called QA, which transfers it to a second, not firmly bound PQ, called QB. When QB is fully reduced and protonated to PLASTOQUINOL-1 (PQH2) form, it diffuses from the QB-binding site into the lipid matrix of the membrane (for more information see photosystem II). The path between the two photosystems is not direct. The QB plastoquinone first transfers the electrons to a third complex, the plastoquinol--plastocyanin reductase (better known as the cytochrome b6f complex monomer), where the electrons are transferred to the protein plastocyanin. Finally plastocyanin travels to photosystem I, and delivers the electrons to one of its components, P700, which is located on the inside of the thylakoids (the lumen). photosystem I (PS I) catalyzes the light driven electron transfer from plastocyanin to a ferredoxin, which is on the stromal side of the membrane. As in photosystem II, photosystem I performs both light capturing and electron transfer. The light capturing is performed by the large antenna system that consists of 90 antenna chlorophylls and 22 carotenoids. The electron transport chain consists of six chlorophylls, two phylloquinones and three [4Fe-4S] iron-sulfur clusters. The electron transfer chain of PS I starts with P700, a heterodimer of a chlorophyll a and a chlorophyll a' (the C13 epimer of chlorophyll a). As in photosystem II, a high energy electron is removed from P700 after excitation by light, and that electron is transferred through the system. The role of the electron delivered from photosystem II by plastocyanin is to re-reduce P700. From P700 the electron is transferred stepwise to A (a chlorophyll a molecule), A0 (another chlorophyll a molecule), A1 (a phylloquinone molecule) and then through three 4Fe4S clusters, named FX, FA and FB. From the terminal 4Fe4S cluster, FB, the electron is transferred to the 2Fe2S cluster of a ferredoxin, which leaves photosystem I and transfers the electron to the ferredoxin-NADP oxidoreductase (EC 1.18.1.2), where NADP+ is finally reduced to NADPH. Under conditions of iron limitation, a flavodoxin may replace the ferredoxin [PMID 15977059]. Cyanobacterial PS I can exist in both trimeric and monomeric forms. The trimeric form has been shown to be the prominent oligomeric state at low light intensity. The monomeric unit of PSI from Synechococcus elongatus consists of 12 protein subunits, to which 127 cofactors are non-covalently bound. Some components of photosystem I and photosystem II in plants are different from those in photosynthetic microbes.
